L-methionine biosynthesis via de novo pathway in Mesorhizobium sanjuanii

Class: Amino-acid biosynthesis. Proteins placed by automatic annotation (unreviewed entries).

Sub-pathway: L-homocysteine from O-succinyl-L-homoserine
Step 1 of 1. Genes: metZ (CN311_08475, A0A2A6FJ89)
  O-succinyl-L-homoserine + hydrogen sulfide = L-homocysteine + succinate [RHEA:27826]

Sub-pathway: L-homoserine from L-aspartate
Step 1 of 3: aspartate kinase (EC 2.7.2.4). Genes: CN311_22740 (A0A2A6FAM6)
  L-aspartate + ATP = 4-phospho-L-aspartate + ADP [RHEA:23776]
Step 2 of 3: aspartate-semialdehyde dehydrogenase (EC 1.2.1.11). Genes: asd (CN311_19165, A0A2A6FDJ1)
  L-aspartate 4-semialdehyde + phosphate + NADP(+) = 4-phospho-L-aspartate + NADPH + H(+) [RHEA:24284]

Sub-pathway: L-methionine from L-homocysteine (MetE route)
Step 1 of 1: 5-methyltetrahydropteroyltriglutamate--homocysteine S-methyltransferase (EC 2.1.1.14). Genes: metE (CN311_03195, A0A2A6FLI2)
  5-methyltetrahydropteroyltri-L-glutamate + L-homocysteine = tetrahydropteroyltri-L-glutamate + L-methionine [RHEA:21196]

Sub-pathway: L-methionine from L-homocysteine (MetH route)
Step 1 of 1: methionine synthase (EC 2.1.1.13). Genes: CN311_24010 (A0A2A6F9Q3)
  (6S)-5-methyl-5,6,7,8-tetrahydrofolate + L-homocysteine = (6S)-5,6,7,8-tetrahydrofolate + L-methionine [RHEA:11172]

Sub-pathway: O-acetyl-L-homoserine from L-homoserine
Step 1 of 1: homoserine O-acetyltransferase (EC 2.3.1.31). Genes: metXA (CN311_11010, A0A2A6FGQ7)
  L-homoserine + acetyl-CoA = O-acetyl-L-homoserine + CoA [RHEA:13701]

Not placed at a step:
Other members. Genes: CN311_07020 (A0A2A6FJA2)
